L-methionine biosynthesis via de novo pathway in Nitrosomonas stercoris

Class: Amino-acid biosynthesis. Proteins placed by automatic annotation (unreviewed entries).

Sub-pathway: L-homoserine from L-aspartate
Step 1 of 3: aspartate kinase (EC 2.7.2.4). Genes: Nstercoris_02018 (A0A4Y1YNJ7)
  L-aspartate + ATP = 4-phospho-L-aspartate + ADP [RHEA:23776]
Step 2 of 3: aspartate-semialdehyde dehydrogenase (EC 1.2.1.11). Genes: asd (Nstercoris_01437, A0A4Y1YSB2)
  L-aspartate 4-semialdehyde + phosphate + NADP(+) = 4-phospho-L-aspartate + NADPH + H(+) [RHEA:24284]

Sub-pathway: O-succinyl-L-homoserine from L-homoserine
Step 1 of 1: homoserine O-succinyltransferase (EC 2.3.1.46). Genes: metXS (Nstercoris_02232, A0A4Y1YS39)
  L-homoserine + succinyl-CoA = O-succinyl-L-homoserine + CoA [RHEA:22008]

Sub-pathway: L-homocysteine from O-succinyl-L-homoserine
Step 1 of 1. Genes: metZ (Nstercoris_01448, A0A4Y1YM49)
  O-succinyl-L-homoserine + hydrogen sulfide = L-homocysteine + succinate [RHEA:27826]

Sub-pathway: L-methionine from L-homocysteine (MetE route)
Step 1 of 1: 5-methyltetrahydropteroyltriglutamate--homocysteine S-methyltransferase (EC 2.1.1.14). Genes: metE (Nstercoris_01513, A0A4Y1YQE4)
  5-methyltetrahydropteroyltri-L-glutamate + L-homocysteine = tetrahydropteroyltri-L-glutamate + L-methionine [RHEA:21196]

Sub-pathway: L-methionine from L-homocysteine (MetH route)
Step 1 of 1: methionine synthase (EC 2.1.1.13). Genes: Nstercoris_01262 (A0A4Y1YMH3)
  (6S)-5-methyl-5,6,7,8-tetrahydrofolate + L-homocysteine = (6S)-5,6,7,8-tetrahydrofolate + L-methionine [RHEA:11172]

Not placed at a step:
Other members. Genes: Nstercoris_02242 (A0A4Y1YS45)
